# Viral life cycle - HIV-1 - Lonchura striata (white-rumped munia)
KEGG pathway lsr03250
Organism: Lonchura striata (white-rumped munia) (Eukaryotes > Animals > Birds > Passeriformes)
The steps and any description are KEGG's general ones. This genome's genes are matched to them by orthology.
Class: Genetic Information Processing > Information processing in viruses

## Interactions and regulation (reference wiring, genes placed by orthology)
HGS binds TSG101.
PPIA binds TNPO3.
TNPO3 binds CPSF6/CPSF7.
CPSF6/CPSF7 binds TNPO3.
TNPO3 binds PPIA.
RAN binds XPO1.
AFF4 binds CDK9, CCNT1/CCNT2, ELL and MLLT3/MLLT1.
CDK9 phosphorylates NELFA group (NELFA, NELFB, NELFCD, NELFE) and SUPT4H1/SUPT5H.

## Genes
110471057: C-C chemokine receptor type 5-like [K04180]
110471058: C-C chemokine receptor type 1-like [K04180]
CXCR4 (110480593): C-X-C chemokine receptor type 4 [K04189]
CD4 (110480811): T-cell surface glycoprotein CD4 [K06454]
MAP1B (110471266): microtubule-associated protein 1B [K10429]
MAP1A (110476676): microtubule-associated protein 1A isoform X1 [K10429]
MAP1S (110482481): microtubule-associated protein 1S [K10429]
FEZ1 (110468164): fasciculation and elongation protein zeta-1 [K25663]
BICD2 (110475416): protein bicaudal D homolog 2 isoform X1 [K18739]
BICD1 (110475680): protein bicaudal D homolog 1 isoform X1 [K18739]
SAMHD1 (110473794): deoxynucleoside triphosphate triphosphohydrolase SAMHD1 [K22544; EC 3.1.5.-]
PSIP1 (110468028): PC4 and SFRS1-interacting protein [K25057]
PIN1 (110481009): peptidyl-prolyl cis-trans isomerase NIMA-interacting 1 [K09578; EC 5.2.1.8]
SMARCB1 (110481271): SWI/SNF-related matrix-associated actin-dependent regulator of chromatin subfamily B member 1 [K11648]
PPIA (110478301): peptidyl-prolyl cis-trans isomerase A [K03767; EC 5.2.1.8]
CPSF6 (110477993): cleavage and polyadenylation specificity factor subunit 6 isoform X1 [K14398]
CPSF7 (110484952): cleavage and polyadenylation specificity factor subunit 7 [K14398]
TNPO3 (110479586): transportin-3 [K15436]
110475866: interferon-induced GTP-binding protein Mx [K14754]
RGPD4 (110478774): ranBP2-like and GRIP domain-containing protein 4 isoform X1 [K12172; EC 2.3.2.-]
NUP153 (110483232): nuclear pore complex protein Nup153 isoform X1 [K14296]
CREBBP (110476109): CREB-binding protein isoform X1 [K04498; EC 2.3.1.48]
EP300 (110483149): histone acetyltransferase p300 [K04498; EC 2.3.1.48]
KAT2A (110471847): histone acetyltransferase KAT2A [K06062; EC 2.3.1.48]
KAT2B (110474576): histone acetyltransferase KAT2B [K06062; EC 2.3.1.48]
MDFIC (110478549): myoD family inhibitor domain-containing protein isoform X1 [K27688]
CDK9 (110482250): cyclin-dependent kinase 9 [K02211; EC 2.7.11.22, 2.7.11.23]
CCNT1 (110480399): cyclin-T1 [K15188]
CCNT2 (110480594): cyclin-T2 isoform X2 [K15188]
AFF4 (110476389): AF4/FMR2 family member 4 [K15185]
ELL (110478477): RNA polymerase II elongation factor ELL [K15183]
MLLT3 (110473159): protein AF-9 isoform X1 [K15187]
MLLT1 (110478005): protein ENL isoform X1 [K15187]
NELFA (110473287): negative elongation factor A [K15179]
NELFB (110476959): negative elongation factor B [K15180]
NELFCD (110483613): negative elongation factor C/D [K15181]
NELFE (110481849): negative elongation factor E [K15182]
SUPT4H1 (110475886): transcription elongation factor SPT4 [K15171]
SUPT5H (110478806): transcription elongation factor SPT5 isoform X2 [K15172]
XPO1 (110469078): exportin-1 isoform X1 [K14290]
RAN (110477846): GTP-binding nuclear protein Ran [K07936]
FURIN (110476671): furin [K01349; EC 3.4.21.75]
SERINC3 (110469288): serine incorporator 3 [K25661]
SERINC5 (110471002): serine incorporator 5 [K25655]
HGS (110472426): hepatocyte growth factor-regulated tyrosine kinase substrate isoform X2 [K12182]
TSG101 (110468073): tumor susceptibility gene 101 protein isoform X1 [K12183]
CHMP6 (110472443): charged multivesicular body protein 6 [K12195]
CHMP4B (110475934): charged multivesicular body protein 4b [K12194]
PDCD6IP (110483401): programmed cell death 6-interacting protein isoform X1 [K12200]
VPS4A (110468817): vacuolar protein sorting-associated protein 4A [K12196]
VPS4B (110470705): vacuolar protein sorting-associated protein 4B isoform X1 [K12196]
